EMBL GEMs Nocardia arthritidis NBRC 100137: Murein Recycling
Organism: Nocardia arthritidis NBRC 100137
9 reactions and 6 genes.
The model file names no subsystems; reactions are grouped by the subsystem or pathway that their identifiers have in BiGG, VMH, KEGG or MetaCyc, so a group may be only a fragment of its pathway.

- D-Alanyl-D-alanine + H2O → 2 D-Alanine in the cytosol. D-alanine-D-alanine dipeptidase (EC 3.4.13.22), encoded by WP_063051558.1.
- H2O + Two disacharide linked murein units, tetrapeptide corsslinked tetrapeptide (A2pm->D-ala) (middle of chain) → Two linked disacharide tetrapeptide murein units (uncrosslinked, middle of chain) in the periplasm. Murein D,D-endopeptidase (murein4px4p) (periplasm), encoded by WP_063049470.1.
- Two linked disacharide tetrapeptide murein units (uncrosslinked, middle of chain) → 2 N-Acetyl-D-glucosamine(anhydrous)N-Acetylmuramyl-tetrapeptide in the periplasm. Murein lytic transglycosylase (murein4p4p) (periplasm), no gene assigned.
- N-Acetyl-D-glucosamine(anhydrous)N-Acetylmuramyl-tetrapeptide + H2O → L-alanine-D-glutamate-meso-2,6-diaminoheptanedioate-D-alanine + N-Acetyl-D-glucosamine(anhydrous)N-Acetylmuramic acid in the periplasm. N-Acetyl-D-glucosamine(anhydrous)N-Acetylmuramyl-tetrapeptide amidase (periplasm), no gene assigned.
- H2O + Two disacharide linked murein units, pentapeptide crosslinked tetrapeptide (A2pm->D-ala) (middle of chain) → Two linked disacharide pentapeptide and tetrapeptide murein units (uncrosslinked, middle of chain) in the periplasm. Murein D,D-endopeptidase (murein5px4p) (periplasm), encoded by WP_063049470.1.
- H2O + Two disacharide linked murein units, pentapeptide corsslinked tripeptide (A2pm->A2pm) (middle of chain) → Two linked disacharide pentapeptide and tripeptide murein units (uncrosslinked, middle of chain) in the periplasm. Murein L,D-endopeptidase (murein5px3p) (periplasm), encoded by WP_063052913.1 or WP_063053234.1 or WP_063053435.1 or WP_063054039.1.
- Two linked disacharide tetrapeptide and tripeptide murein units (uncrosslinked, middle of chain) → N-Acetyl-D-glucosamine(anhydrous)N-Acetylmuramyl-tripeptide + N-Acetyl-D-glucosamine(anhydrous)N-Acetylmuramyl-tetrapeptide in the periplasm. Murein lytic transglycosylase (murein4p3p) (periplasm), no gene assigned.
- N-Acetyl-D-glucosamine(anhydrous)N-Acetylmuramyl-tripeptide + H2O → L-alanine-D-glutamate-meso-2,6-diaminoheptanedioate + N-Acetyl-D-glucosamine(anhydrous)N-Acetylmuramic acid in the periplasm. N-Acetyl-D-glucosamine(anhydrous)N-Acetylmuramyl-tripeptide amidase (periplasm), no gene assigned.
- Two linked disacharide tripeptide murein units (uncrosslinked, middle of chain) → 2 N-Acetyl-D-glucosamine(anhydrous)N-Acetylmuramyl-tripeptide in the periplasm. Murein lytic transglycosylase (murein3p3p) (periplasm), no gene assigned.